Organism: Kineococcus xinjiangensis. Proteins placed by automatic annotation (unreviewed entries).

Sub-pathway: 1,4-dihydroxy-2-naphthoate from chorismate
Step 2 of 7: 2-succinyl-5-enolpyruvyl-6-hydroxy-3-cyclohexene-1-carboxylic-acid synthase (EC 2.2.1.9). Genes: menD (CLV92_10322, A0A2S6ITB3)
  isochorismate + 2-oxoglutarate + H(+) = 5-enolpyruvoyl-6-hydroxy-2-succinyl-cyclohex-3-ene-1-carboxylate + CO2 [RHEA:25593]
Step 4 of 7: o-succinylbenzoate synthase (EC 4.2.1.113). Genes: menC (CLV92_10314, A0A2S6IT99)
  (1R,6R)-6-hydroxy-2-succinyl-cyclohexa-2,4-diene-1-carboxylate = 2-succinylbenzoate + H2O [RHEA:10196]
Step 6 of 7: 1,4-dihydroxy-2-naphthoyl-CoA synthase (EC 4.1.3.36). Genes: menB (CLV92_10312, A0A2S6ITA2)
  2-succinylbenzoyl-CoA + H(+) = 1,4-dihydroxy-2-naphthoyl-CoA + H2O [RHEA:26562]

Pathway: 1,4-dihydroxy-2-naphthoate biosynthesis (quinol/quinone metabolism) in Kineococcus xinjiangensis.
